MapMan bin: Multi-process regulation > Programmed Cell Death (PCD) system > PCD regulatory protein (CAD1)
Species: Cenchrus purpureus
Database: MapMan bin assignment (PLAZA 5.0)
Identifier: 27.2.11
Parent bin: Multi-process regulation > Programmed Cell Death (PCD) system

Genes assigned to this bin (2):
- GWHGAORA031597
- GWHGAORA044811
